Pathway: Cytoskeleton in muscle cells - Methanolobus mangrovi
KEGG pathway mmav04820
Organism: Methanolobus mangrovi (Prokaryotes > Archaea > Methanobacteriota > Methanolobus)
The steps and any description are KEGG's general ones. This genome's genes are matched to them by orthology.
Class: Cellular Processes > Cell motility

## Genes
* RE476_05400: HAD-IC family P-type ATPase [K01539; EC 7.2.2.13]
* eno (RE476_07940): phosphopyruvate hydratase [K01689; EC 4.2.1.11]
